Organism: Pseudarthrobacter sulfonivorans. Proteins placed by automatic annotation (unreviewed entries).

Sub-pathway: D-glyceraldehyde 3-phosphate and beta-D-fructose 6-phosphate from D-ribose 5-phosphate and D-xylulose 5-phosphate (non-oxidative stage)
Step 2 of 3: transaldolase (EC 2.2.1.2). Genes: tal (AU252_21965, A0A0U3PGH8), tal (AU252_12915, A0A0U3Q5P7)
  D-sedoheptulose 7-phosphate + D-glyceraldehyde 3-phosphate = D-erythrose 4-phosphate + beta-D-fructose 6-phosphate [RHEA:17053]

Sub-pathway: D-ribulose 5-phosphate from D-glucose 6-phosphate (oxidative stage)
Step 1 of 3: glucose-6-phosphate dehydrogenase (NADP(+)) (EC 1.1.1.49); glucose-6-phosphate dehydrogenase [NAD(P)(+)] (EC 1.1.1.363). Genes: zwf (AU252_19360, A0A0U3FHA3), zwf (AU252_12875, A0A0U3FSQ3), zwf (AU252_21975, A0A0U3QUZ3)
  D-glucose 6-phosphate + NADP(+) = 6-phospho-D-glucono-1,5-lactone + NADPH + H(+) [RHEA:15841]
Step 2 of 3: 6-phosphogluconolactonase (EC 3.1.1.31). Genes: pgl (AU252_21985, A0A0U3FWW4)
  6-phospho-D-glucono-1,5-lactone + H2O = 6-phospho-D-gluconate + H(+) [RHEA:12556]
Step 3 of 3: phosphogluconate dehydrogenase (NADP(+)-dependent, decarboxylating) (EC 1.1.1.44). Genes: AU252_19550 (A0A0U3PKY8)
  6-phospho-D-gluconate + NADP(+) = D-ribulose 5-phosphate + CO2 + NADPH [RHEA:10116]

Pathway: pentose phosphate pathway (carbohydrate degradation) in Pseudarthrobacter sulfonivorans.
